One subsystem of EMBL GEMs Kordia zhangzhouensis MCCC 1A00726, a genome-scale metabolic model of Kordia zhangzhouensis MCCC 1A00726: 6 reactions and 8 genes.
The model file names no subsystems; reactions are grouped by the subsystem or pathway that their identifiers have in BiGG, VMH, KEGG or MetaCyc, so a group may be only a fragment of its pathway.

reaction | equation | compartment | EC | gene rule | PMID
Glutaminase | L-Glutamine + H2O → L-Glutamate + Ammonium | periplasm | 6.3.5.5 | WP_046743980.1 | -
Glutamine synthetase | ATP + L-Glutamate + Ammonium → ADP + L-Glutamine + H+ + Phosphate | cytosol | 6.3.1.2 | WP_046745995.1 or WP_046745996.1 | -
Glutaminase | L-Glutamine + H2O → L-Glutamate + Ammonium | cytosol | 6.3.5.5 | WP_046744667.1 | -
Glutamate dehydrogenase  NAD | L-Glutamate + H2O + NAD+ → 2-Oxoglutarate + H+ + NADH + Ammonium | cytosol | 1.4.1.4 | WP_046743275.1 or WP_046745195.1 | -
Glutamate dehydrogenase (NADP) | L-Glutamate + H2O + NADP+ ⇌ 2-Oxoglutarate + H+ + NADPH + Ammonium | cytosol | 1.4.1.4 | WP_046743275.1 or WP_046745195.1 | -
Glutamate synthase (NADPH) | 2-Oxoglutarate + L-Glutamine + H+ + NADPH → 2 L-Glutamate + NADP+ | cytosol | 1.4.1.13 | WP_046743289.1 and WP_046743290.1 | -

Subsystem: Glutamate metabolism